Latilactobacillus sakei subsp. sakei DCF0720
============================================

Carbohydrate-active enzymes of this genome, by CAZy family (locus or protein name [GenBank protein]).
Taxonomy ID: 214326
Lineage: cellular organisms; Bacteria; Bacillati; Bacillota; Bacilli; Lactobacillales; Lactobacillaceae; Latilactobacillus; Latilactobacillus sakei
Glycoside Hydrolases (GH) in 23 proteins; GlycosylTransferases (GT) in 20 proteins; Carbohydrate Esterases (CE) in 2 proteins; Auxiliary Activitys (AA) in 1 proteins; Carbohydrate-Binding Modules (CBM) in 5 proteins

GH1
  V4U93_08380 [WVZ27696.1]
  V4U93_00855 [WVZ28183.1]
  V4U93_06325 [WVZ27307.1]
GH2
  V4U93_09305 [WVZ27864.1]
GH13
  V4U93_06760 [WVZ27392.1]
  V4U93_09745 [WVZ27934.1]
GH25
  V4U93_08415 [WVZ27703.1]
GH28
  V4U93_04155 [WVZ28760.1]
GH32
  V4U93_01175 [WVZ28242.1]
  V4U93_09755 [WVZ27936.1]
GH35
  V4U93_04250 [WVZ28777.1]
GH36
  V4U93_09765 [WVZ27938.1]
GH42
  V4U93_00790 [WVZ28170.1]
GH43+CBM91
  V4U93_04270 [WVZ28781.1]
GH65
  V4U93_10535 [WVZ29079.1]
GH73
  V4U93_08510 [WVZ27721.1]
  V4U93_02885 [WVZ28525.1]
GH73+CBM50+CBM50+CBM50+CBM50+CBM50
  V4U93_07850 [WVZ27597.1]
GH88
  V4U93_04245 [WVZ28776.1]
GH91
  V4U93_01185 [WVZ28244.1]
GH105
  V4U93_04150 [WVZ28759.1]
GH170
  V4U93_05695 [WVZ27188.1]
GHnc
  V4U93_06425 [WVZ27327.1]
GT2
  V4U93_08620 [WVZ27740.1]
  V4U93_08625 [WVZ27741.1]
  V4U93_08580 [WVZ29003.1]
  V4U93_08615 [WVZ27739.1]
  V4U93_08320 [WVZ27685.1]
  V4U93_06900 [WVZ27420.1]
GT4
  V4U93_08260 [WVZ27675.1]
  V4U93_06795 [WVZ27399.1]
  V4U93_08265 [WVZ27676.1]
  V4U93_02510 [WVZ28461.1]
  V4U93_08245 [WVZ27672.1]
GT8+GT8
  V4U93_00705 [WVZ28939.1]
  V4U93_08035 [WVZ27632.1]
GT28
  V4U93_04020 (MurG) [WVZ28733.1]
GT51
  V4U93_03335 [WVZ28605.1]
  V4U93_02140 [WVZ28420.1]
  V4U93_05030 [WVZ28928.1]
GT119
  V4U93_05850 [WVZ27218.1]
  V4U93_06050 [WVZ27256.1]
GT130
  V4U93_08630 [WVZ27742.1]
CE4
  V4U93_09850 [WVZ27954.1]
CE9
  V4U93_08685 (NagA) [WVZ27753.1]
AA10
  V4U93_05510 [WVZ28983.1]
CBM50
  V4U93_06265 [WVZ27298.1]
  V4U93_05560 [WVZ27161.1]
  V4U93_06305 [WVZ27303.1]